Organism: Pedobacter yulinensis. Proteins placed by automatic annotation (unreviewed entries).

Member: tRNA-guanosine(34) preQ1 transglycosylase (EC 2.4.2.29). Genes: tgt (C7T94_15570, A0A2T3HIF6)
  7-aminomethyl-7-carbaguanine + guanosine(34) in tRNA = 7-aminomethyl-7-carbaguanosine(34) in tRNA + guanine [RHEA:24104]
Member: S-adenosylmethionine:tRNA ribosyltransferase-isomerase (EC 2.4.99.17). Genes: queA (C7T94_12165, A0A2T3HLJ0)
  7-aminomethyl-7-carbaguanosine(34) in tRNA + S-adenosyl-L-methionine = epoxyqueuosine(34) in tRNA + adenine + L-methionine + 2 H(+) [RHEA:32155]
Member: epoxyqueuosine reductase (EC 1.17.99.6). Genes: queG (C7T94_10040, A0A2T3HKK6)
  epoxyqueuosine(34) in tRNA + AH2 = queuosine(34) in tRNA + A + H2O [RHEA:32159]

Pathway: tRNA-queuosine biosynthesis (trna modification) in Pedobacter yulinensis.
